72557.38 (emmamglass/ProbioticsAndWomensHealth): Fatty acid biosynthesis
Organism: Achromobacter ruhlandii
39 reactions and 71 genes.
The model file names no subsystems; reactions are grouped by the subsystem or pathway that their identifiers have in BiGG, VMH, KEGG or MetaCyc, so a group may be only a fragment of its pathway.
Gene identifiers with a prefix, such as aka:TKWG_02030, appear to be sequence matches in KEGG and can belong to other species.

1. Acyl-Coenzyme A Ligase, EC 6.2.1.3
   Palmitate + ATP + CoA → Palmitoyl-CoA + PPi + AMP + H+  (cytosol)
   Genes: aka:TKWG_02030 or bbh:BN112_2778 or rpa:RPA3465 or adt:APT56_04460 or mela:C6568_13670 or adt:APT56_17615 or bxe:Bxe_C0867 or bgm:CAL15_20670 or adt:APT56_20045 or fre:Franean1_2941 or axo:NH44784_061151 or adt:APT56_04765 or axo:NH44784_060341 or adt:APT56_26880 or fer:FNB15_01275 or bma:BMA1134 or gni:GNIT_0186

2. ACCOACr, EC 6.4.1.2
   H2CO3 + ATP + Acetyl-CoA → Malonyl-CoA + ADP + Phosphate + H+  (cytosol)
   Genes: adt:APT56_01315 or adt:APT56_20245 or axo:NH44784_015471 or adt:APT56_03295 or adt:APT56_01320 or adt:APT56_06715

3. FabD, EC 2.3.1.39, 2.3.1.85, 2.3.1.86
   H+ + Malonyl-CoA + ACP ⇌ CoA + Malonyl-acyl-carrierprotein-  (cytosol)
   Genes: adt:APT56_06785

4. 3-oxo-hexanoyl-[acyl-carrier protein] synthase, EC 2.3.1.179, 2.3.1.180, 2.3.1.41
   Butyryl-ACP + Malonyl-acyl-carrierprotein- ⇌ 3-Oxohexanoyl-[acp] + ACP + CO2  (cytosol)
   Genes: adt:APT56_10560 or fjo:Fjoh_4313 or dvn:HQ394_00695 or mfla:GO485_08230 or axo:NH44784_005261 or adt:APT56_15735 or adt:APT56_10575 or aok:A3BBH6_12050

5. 3-Hydroxyhexanoyl-[Acyl-Carrier Protein] Reductase, EC 1.1.1.100, 2.3.1.85, 2.3.1.86
   D-3-Hydroxyhexanoyl-[acp] + NADP ⇌ NADPH + 3-Oxohexanoyl-[acp]  (cytosol)
   Genes: adt:APT56_26040 or pod:PODO_10720 or axo:NH44784_060291 or sti:Sthe_3439 or adt:APT56_10565 or afa:UZ73_16160 or axo:NH44784_056791 or hals:D7D81_19420 or pve:UC34_12370 or asw:CVS48_09320 or adt:APT56_11490 or adt:APT56_04570 or mhey:H2LOC_011955 or adt:APT56_25945 or adt:APT56_11160 or dwd:DSCW_59070 or adt:APT56_04415 or rdi:CMV14_16855 or bgm:CAL15_21985 or adt:APT56_23500 or cap:CLDAP_24800 or thep:DYI95_004715 or drc:G0Q07_19920 or noo:FE634_13190 or bac:BamMC406_3192 or dwd:DSCW_59060 or msp:Mspyr1_14950 or adt:APT56_06790 or orm:HTY61_00400 or noh:G5V57_06290 or aaqu:D3M96_08280 or rsh:Rsph17029_3085 or asw:CVS48_01605

6. 3-oxoacyl-[acyl-carrier-protein] synthase, EC 2.3.1.179, 2.3.1.180, 2.3.1.41
   Myristoyl-ACP + Malonyl-acyl-carrierprotein- ⇌ 3-oxohexadecanoyl-acp + CO2 + ACP  (cytosol)
   Genes: adt:APT56_10560 or fjo:Fjoh_4313 or dvn:HQ394_00695 or mfla:GO485_08230 or axo:NH44784_005261 or adt:APT56_15735 or adt:APT56_10575 or aok:A3BBH6_12050

7. (3R)-3-Hydroxypalmitoyl-[acyl-carrier-protein]:NADP+ oxidoreductase, EC 1.1.1.100, 2.3.1.85, 2.3.1.86
   R-3-hydroxypalmitoyl-acyl-carrierprotein- + NADP + 2 H+ ⇌ NADPH + 3-oxohexadecanoyl-acp  (cytosol)
   Genes: adt:APT56_26040 or pod:PODO_10720 or axo:NH44784_060291 or sti:Sthe_3439 or adt:APT56_10565 or afa:UZ73_16160 or axo:NH44784_056791 or hals:D7D81_19420 or pve:UC34_12370 or asw:CVS48_09320 or adt:APT56_11490 or adt:APT56_04570 or mhey:H2LOC_011955 or adt:APT56_25945 or adt:APT56_11160 or dwd:DSCW_59070 or adt:APT56_04415 or rdi:CMV14_16855 or bgm:CAL15_21985 or adt:APT56_23500 or cap:CLDAP_24800 or thep:DYI95_004715 or drc:G0Q07_19920 or noo:FE634_13190 or bac:BamMC406_3192 or dwd:DSCW_59060 or msp:Mspyr1_14950 or adt:APT56_06790 or orm:HTY61_00400 or noh:G5V57_06290 or aaqu:D3M96_08280 or rsh:Rsph17029_3085 or asw:CVS48_01605

8. 3-oxo-decanoyl-[acyl-carrier protein] synthase, EC 2.3.1.179, 2.3.1.180, 2.3.1.41
   Octanoyl-ACP + Malonyl-acyl-carrierprotein- ⇌ 3-oxodecanoyl-acp + CO2 + ACP  (cytosol)
   Genes: adt:APT56_10560 or fjo:Fjoh_4313 or dvn:HQ394_00695 or mfla:GO485_08230 or axo:NH44784_005261 or adt:APT56_15735 or adt:APT56_10575 or aok:A3BBH6_12050

9. (3R)-3-Hydroxydecanoyl-[acyl-carrier-protein]:NADP+ oxidoreductase, EC 1.1.1.100, 2.3.1.85, 2.3.1.86
   (R)-3-Hydroxydecanoyl-[acyl-carrier protein] + NADP ⇌ NADPH + H+ + 3-oxodecanoyl-acp  (cytosol)
   Genes: adt:APT56_26040 or pod:PODO_10720 or axo:NH44784_060291 or sti:Sthe_3439 or adt:APT56_10565 or afa:UZ73_16160 or axo:NH44784_056791 or hals:D7D81_19420 or pve:UC34_12370 or asw:CVS48_09320 or adt:APT56_11490 or adt:APT56_04570 or mhey:H2LOC_011955 or adt:APT56_25945 or adt:APT56_11160 or dwd:DSCW_59070 or adt:APT56_04415 or rdi:CMV14_16855 or bgm:CAL15_21985 or adt:APT56_23500 or cap:CLDAP_24800 or thep:DYI95_004715 or drc:G0Q07_19920 or noo:FE634_13190 or bac:BamMC406_3192 or dwd:DSCW_59060 or msp:Mspyr1_14950 or adt:APT56_06790 or orm:HTY61_00400 or noh:G5V57_06290 or aaqu:D3M96_08280 or rsh:Rsph17029_3085 or asw:CVS48_01605

10. Beta-Ketoacyl-Acp Synthetase, EC 2.3.1.179, 2.3.1.180, 2.3.1.41
   Dodecanoyl-ACP + Malonyl-acyl-carrierprotein- ⇌ 3-oxotetradecanoyl-acp + CO2 + ACP  (cytosol)
   Genes: adt:APT56_10560 or fjo:Fjoh_4313 or dvn:HQ394_00695 or mfla:GO485_08230 or axo:NH44784_005261 or adt:APT56_15735 or adt:APT56_10575 or aok:A3BBH6_12050

11. 3-Oxo-Meristoyl-[Acyl-Carrier Protein] Reductase, EC 1.1.1.100, 2.3.1.85, 2.3.1.86
   HMA + NADP ⇌ NADPH + 3-oxotetradecanoyl-acp  (cytosol)
   Genes: adt:APT56_26040 or pod:PODO_10720 or axo:NH44784_060291 or sti:Sthe_3439 or adt:APT56_10565 or afa:UZ73_16160 or axo:NH44784_056791 or hals:D7D81_19420 or pve:UC34_12370 or asw:CVS48_09320 or adt:APT56_11490 or adt:APT56_04570 or mhey:H2LOC_011955 or adt:APT56_25945 or adt:APT56_11160 or dwd:DSCW_59070 or adt:APT56_04415 or rdi:CMV14_16855 or bgm:CAL15_21985 or adt:APT56_23500 or cap:CLDAP_24800 or thep:DYI95_004715 or drc:G0Q07_19920 or noo:FE634_13190 or bac:BamMC406_3192 or dwd:DSCW_59060 or msp:Mspyr1_14950 or adt:APT56_06790 or orm:HTY61_00400 or noh:G5V57_06290 or aaqu:D3M96_08280 or rsh:Rsph17029_3085 or asw:CVS48_01605

12. 3-oxo-octanoyl-[acyl-carrier protein] synthase, EC 2.3.1.179, 2.3.1.180, 2.3.1.41
   Hexanoyl-ACP + H+ + Malonyl-acyl-carrierprotein- ⇌ 3-oxooctanoyl-acp + CO2 + ACP  (cytosol)
   Genes: adt:APT56_10560 or fjo:Fjoh_4313 or dvn:HQ394_00695 or mfla:GO485_08230 or axo:NH44784_005261 or adt:APT56_15735 or adt:APT56_10575 or aok:A3BBH6_12050

13. (3R)-3-Hydroxyoctanoyl-[acyl-carrier-protein]:NADP+ oxidoreductase, EC 1.1.1.100, 2.3.1.85, 2.3.1.86
   (R)-3-Hydroxyoctanoyl-[acyl-carrier protein] + NADP ⇌ NADPH + H+ + 3-oxooctanoyl-acp  (cytosol)
   Genes: adt:APT56_26040 or pod:PODO_10720 or axo:NH44784_060291 or sti:Sthe_3439 or adt:APT56_10565 or afa:UZ73_16160 or axo:NH44784_056791 or hals:D7D81_19420 or pve:UC34_12370 or asw:CVS48_09320 or adt:APT56_11490 or adt:APT56_04570 or mhey:H2LOC_011955 or adt:APT56_25945 or adt:APT56_11160 or dwd:DSCW_59070 or adt:APT56_04415 or rdi:CMV14_16855 or bgm:CAL15_21985 or adt:APT56_23500 or cap:CLDAP_24800 or thep:DYI95_004715 or drc:G0Q07_19920 or noo:FE634_13190 or bac:BamMC406_3192 or dwd:DSCW_59060 or msp:Mspyr1_14950 or adt:APT56_06790 or orm:HTY61_00400 or noh:G5V57_06290 or aaqu:D3M96_08280 or rsh:Rsph17029_3085 or asw:CVS48_01605

14. Acetoacetyl-[Acyl-Carrier Protein] Synthase, EC 2.3.1.179, 2.3.1.180, 2.3.1.41
   Acetyl-ACP + Malonyl-acyl-carrierprotein- ⇌ Acetoacetyl-ACP + CO2 + ACP  (cytosol)
   Genes: adt:APT56_10560 or fjo:Fjoh_4313 or dvn:HQ394_00695 or mfla:GO485_08230 or axo:NH44784_005261 or adt:APT56_15735 or adt:APT56_10575 or aok:A3BBH6_12050

15. (3R)-3-Hydroxybutanoyl-[acyl-carrier protein]:NADP+ oxidoreductase, EC 1.1.1.100, 2.3.1.85, 2.3.1.86
   (R)-3-Hydroxybutanoyl-[acyl-carrier protein] + NADP ⇌ NADPH + Acetoacetyl-ACP  (cytosol)
   Genes: adt:APT56_26040 or pod:PODO_10720 or axo:NH44784_060291 or sti:Sthe_3439 or adt:APT56_10565 or afa:UZ73_16160 or axo:NH44784_056791 or hals:D7D81_19420 or pve:UC34_12370 or asw:CVS48_09320 or adt:APT56_11490 or adt:APT56_04570 or mhey:H2LOC_011955 or adt:APT56_25945 or adt:APT56_11160 or dwd:DSCW_59070 or adt:APT56_04415 or rdi:CMV14_16855 or bgm:CAL15_21985 or adt:APT56_23500 or cap:CLDAP_24800 or thep:DYI95_004715 or drc:G0Q07_19920 or noo:FE634_13190 or bac:BamMC406_3192 or dwd:DSCW_59060 or msp:Mspyr1_14950 or adt:APT56_06790 or orm:HTY61_00400 or noh:G5V57_06290 or aaqu:D3M96_08280 or rsh:Rsph17029_3085 or asw:CVS48_01605

16. 3-oxo-dodecanoyl-[acyl-carrier protein] synthase, EC 2.3.1.179, 2.3.1.180, 2.3.1.41
   Decanoyl-ACP + Malonyl-acyl-carrierprotein- ⇌ 3-oxododecanoyl-acp + CO2 + ACP  (cytosol)
   Genes: adt:APT56_10560 or fjo:Fjoh_4313 or dvn:HQ394_00695 or mfla:GO485_08230 or axo:NH44784_005261 or adt:APT56_15735 or adt:APT56_10575 or aok:A3BBH6_12050

17. 3-Oxo-Dodecanoyl-[Acyl-Carrier Protein] Reductase, EC 1.1.1.100, 2.3.1.85, 2.3.1.86
   D-3-Hydroxydodecanoyl-[acp] + NADP ⇌ NADPH + 3-oxododecanoyl-acp  (cytosol)
   Genes: adt:APT56_26040 or pod:PODO_10720 or axo:NH44784_060291 or sti:Sthe_3439 or adt:APT56_10565 or afa:UZ73_16160 or axo:NH44784_056791 or hals:D7D81_19420 or pve:UC34_12370 or asw:CVS48_09320 or adt:APT56_11490 or adt:APT56_04570 or mhey:H2LOC_011955 or adt:APT56_25945 or adt:APT56_11160 or dwd:DSCW_59070 or adt:APT56_04415 or rdi:CMV14_16855 or bgm:CAL15_21985 or adt:APT56_23500 or cap:CLDAP_24800 or thep:DYI95_004715 or drc:G0Q07_19920 or noo:FE634_13190 or bac:BamMC406_3192 or dwd:DSCW_59060 or msp:Mspyr1_14950 or adt:APT56_06790 or orm:HTY61_00400 or noh:G5V57_06290 or aaqu:D3M96_08280 or rsh:Rsph17029_3085 or asw:CVS48_01605

18. 3-Oxoacyl-[Acyl-Carrier-Protein] Synthase Homolog, EC 2.3.1.-, 2.3.1.179, 2.3.1.41
   hexadecanoyl-acp + H+ + Malonyl-acyl-carrierprotein- ⇌ 3-Oxostearoyl-[acp] + CO2 + ACP  (cytosol)
   Genes: adt:APT56_10560 or fjo:Fjoh_4313 or dvn:HQ394_00695 or mfla:GO485_08230 or axo:NH44784_005261 or adt:APT56_15735 or adt:APT56_10575 or aok:A3BBH6_12050

19. Fatty-Acid Synthase, EC 2.3.1.85, 2.3.1.86, 4.2.1.58
   (R)-3-Hydroxyoctanoyl-[acyl-carrier protein] ⇌ (2E)-Octenoyl-[acp] + H2O  (cytosol)
   Genes: rgl:CS053_06415 or axo:NH44784_043331

20. Trans Oct-2-Enoyl-[Acp] Reductase, EC 1.3.1.9, 2.3.1.86
   NAD + Octanoyl-ACP ⇌ NADH + H+ + (2E)-Octenoyl-[acp]  (cytosol)
   Genes: axn:AX27061_2665 or adt:APT56_22580 or adt:APT56_03875 or adt:APT56_22050

21. Enoyl-[Acyl-Carrier-Protein] Reductase (Nadph) (N-C8:0), EC 1.3.1.10, 1.3.1.39, 2.3.1.85
   NADPH + H+ + (2E)-Octenoyl-[acp] ⇌ NADP + Octanoyl-ACP  (cytosol)
   Genes: adt:APT56_22580 or adt:APT56_03875

22. Fatty-Acid Synthase, EC 2.3.1.85, 2.3.1.86, 4.2.1.58
   D-3-Hydroxyhexanoyl-[acp] ⇌ (2E)-Hexenoyl-[acp] + H2O  (cytosol)
   Genes: rgl:CS053_06415 or axo:NH44784_043331

23. Trans Hex-2-Enoyl-[Acp]-Reductase, EC 1.3.1.9, 2.3.1.86
   NAD + Hexanoyl-ACP ⇌ NADH + H+ + (2E)-Hexenoyl-[acp]  (cytosol)
   Genes: axn:AX27061_2665 or adt:APT56_22580 or adt:APT56_03875 or adt:APT56_22050

24. Enoyl-[Acyl-Carrier-Protein] Reductase (Nadph) (N-C6:0), EC 1.3.1.10, 1.3.1.39, 2.3.1.85
   NADPH + H+ + (2E)-Hexenoyl-[acp] ⇌ NADP + Hexanoyl-ACP  (cytosol)
   Genes: adt:APT56_22580 or adt:APT56_03875

25. Fatty-Acid Synthase, EC 2.3.1.85, 2.3.1.86, 4.2.1.58
   (R)-3-Hydroxydecanoyl-[acyl-carrier protein] ⇌ (2E)-Decenoyl-[acp] + H2O + H+  (cytosol)
   Genes: rgl:CS053_06415 or axo:NH44784_043331

26. 2enoyl-acp reductase (c10:0), EC 1.3.1.9, 2.3.1.86
   NAD + Decanoyl-ACP ⇌ NADH + 2 H+ + (2E)-Decenoyl-[acp]  (cytosol)
   Genes: axn:AX27061_2665 or adt:APT56_22580 or adt:APT56_03875 or adt:APT56_22050

27. Enoyl-[Acyl-Carrier-Protein] Reductase (Nadph) (N-C10:0), EC 1.3.1.10, 2.3.1.85
   NADPH + 2 H+ + (2E)-Decenoyl-[acp] ⇌ NADP + Decanoyl-ACP  (cytosol)
   Genes: adt:APT56_22580 or adt:APT56_03875

28. Crotonoyl-[Acyl-Carrier-Protein] Hydratase, EC 4.2.1.58
   (R)-3-Hydroxybutanoyl-[acyl-carrier protein] ⇌ But-2-enoyl-[acyl-carrier protein] + H2O  (cytosol)
   Genes: rgl:CS053_06415 or axo:NH44784_043331

29. 2enoyl-acp reductase (c4:0), EC 1.3.1.9, 2.3.1.86
   NAD + Butyryl-ACP ⇌ NADH + 2 H+ + But-2-enoyl-[acyl-carrier protein]  (cytosol)
   Genes: axn:AX27061_2665 or adt:APT56_22580 or adt:APT56_03875 or adt:APT56_22050

30. Enoyl-[Acyl-Carrier-Protein] Reductase (Nadph) (N-C4:0), EC 1.3.1.10
   NADPH + 2 H+ + But-2-enoyl-[acyl-carrier protein] ⇌ NADP + Butyryl-ACP  (cytosol)
   Genes: adt:APT56_22580 or adt:APT56_03875

31. Fatty-Acid Synthase, EC 2.3.1.85, 2.3.1.86, 4.2.1.58
   D-3-Hydroxydodecanoyl-[acp] ⇌ (2E)-Dodecenoyl-[acp] + H2O  (cytosol)
   Genes: rgl:CS053_06415 or axo:NH44784_043331

32. Trans Dodec-2-Enoyl-[Acp] Reductase, EC 1.3.1.9, 2.3.1.86
   NAD + Dodecanoyl-ACP ⇌ NADH + 2 H+ + (2E)-Dodecenoyl-[acp]  (cytosol)
   Genes: axn:AX27061_2665 or adt:APT56_22580 or adt:APT56_03875 or adt:APT56_22050

33. Enoyl-[Acyl-Carrier-Protein] Reductase (Nadph) (N-C12:0), EC 1.3.1.10, 1.3.1.39, 2.3.1.85
   NADPH + 2 H+ + (2E)-Dodecenoyl-[acp] ⇌ NADP + Dodecanoyl-ACP  (cytosol)
   Genes: adt:APT56_22580 or adt:APT56_03875

34. Fatty-Acid Synthase, EC 2.3.1.85, 2.3.1.86, 4.2.1.59
   HMA ⇌ (2E)-Tetradecenoyl-[acp] + H2O  (cytosol)
   Genes: rgl:CS053_06415 or axo:NH44784_043331

35. C-acyltransferase(decarboxylating, oxoacyl- and enoyl-reducing), EC 1.3.1.9, 2.3.1.86
   NAD + Myristoyl-ACP ⇌ NADH + 2 H+ + (2E)-Tetradecenoyl-[acp]  (cytosol)
   Genes: axn:AX27061_2665 or adt:APT56_22580 or adt:APT56_03875 or adt:APT56_22050

36. C-acyltransferase(decarboxylating, oxoacyl- and enoyl-reducing and, EC 1.3.1.10, 2.3.1.85
   NADP + Myristoyl-ACP ⇌ NADPH + 2 H+ + (2E)-Tetradecenoyl-[acp]  (cytosol)
   Genes: adt:APT56_22580 or adt:APT56_03875

37. Fatty-Acid Synthase, EC 2.3.1.85, 2.3.1.86, 4.2.1.61
   2 H+ + R-3-hydroxypalmitoyl-acyl-carrierprotein- ⇌ (2E)-Hexadecenoyl-[acp] + H2O  (cytosol)
   Genes: rgl:CS053_06415 or axo:NH44784_043331

38. 2enoyl-acp reductase (c16:0), EC 1.3.1.9, 2.3.1.86
   NAD + hexadecanoyl-acp ⇌ NADH + H+ + (2E)-Hexadecenoyl-[acp]  (cytosol)
   Genes: axn:AX27061_2665 or adt:APT56_22580 or adt:APT56_03875 or adt:APT56_22050

39. Hexadecanoyl-[Acyl-Carrier Protein:Malonyl-Coa, EC 1.3.1.10, 2.3.1.85
   NADPH + H+ + (2E)-Hexadecenoyl-[acp] ⇌ NADP + hexadecanoyl-acp  (cytosol)
   Genes: adt:APT56_22580 or adt:APT56_03875